One subsystem of Merdicola_faecigallinarum_corn_gapFilled_adapted (ParkinsonLab/Chicken_microbiome), a genome-scale metabolic model of Candidatus Merdicola faecigallinarum: 11 reactions and 2 genes.

reaction | equation | compartment | EC | gene rule | PMID
Adenosine:phosphate alpha-D-ribosyltransferase | Phosphate + Adenosine ⇌ Ribose 1-phosphate + Adenine | cytosol | 2.4.2.1 | k141_209_5560_6261 | -
Deoxyadenosine:orthophosphate ribosyltransferase | Phosphate + Deoxyadenosine ⇌ Adenine + deoxyribose-1-phosphate | cytosol | 2.4.2.1 | k141_209_5560_6261 | -
Deoxyguanosine:orthophosphate ribosyltransferase | Phosphate + Deoxyguanosine ⇌ deoxyribose-1-phosphate + Guanine | cytosol | 2.4.2.2, 2.4.2.4 | k141_209_5560_6261 or k141_217_16058_14943 | -
guanosine:phosphate alpha-D-ribosyltransferase | Phosphate + Guanosine ⇌ Ribose 1-phosphate + Guanine | cytosol | 2.4.2.1 | k141_209_5560_6261 | -
inosine:phosphate alpha-D-ribosyltransferase | Phosphate + Inosine ⇌ Ribose 1-phosphate + HYXN | cytosol | 2.4.2.1 | k141_209_5560_6261 | -
Deoxyinosine:orthophosphate ribosyltransferase | Phosphate + Deoxyinosine ⇌ deoxyribose-1-phosphate + HYXN | cytosol | 2.4.2.2, 2.4.2.4 | k141_209_5560_6261 or k141_217_16058_14943 | -
deoxyuridine:orthophosphate 2-deoxy-D-ribosyltransferase | Phosphate + Deoxyuridine ⇌ Uracil + deoxyribose-1-phosphate | cytosol | 2.4.2.2, 2.4.2.4 | k141_209_5560_6261 or k141_217_16058_14943 | -
purine-nucleoside:phosphate ribosyltransferase | Phosphate + Nebularine ⇌ Ribose 1-phosphate + Purine | cytosol | 2.4.2.1 | k141_209_5560_6261 | -
N-Ribosylnicotinamide:orthophosphate ribosyltransferase | Phosphate + N-Ribosylnicotinamide → H+ + Ribose 1-phosphate + Nicotinamide | cytosol | 2.4.2.1 | k141_209_5560_6261 | -
Nicotinate D-ribonucleoside:orthophosphate ribosyltransferase | Phosphate + Nicotinate D-ribonucleoside → H+ + Ribose 1-phosphate + Niacin | cytosol | 2.4.2.1 | k141_209_5560_6261 | -
Xanthosine:orthophosphate ribosyltransferase | Phosphate + Xanthosine → Ribose 1-phosphate + XAN | cytosol | 2.4.2.1 | k141_209_5560_6261 | -

Subsystem: fluoroacetate and fluorothreonine biosynthesis